# Vesicle trafficking > endocytic trafficking > ubiquitylated cargo adaptation > ubiquitin adaptor protein (TOL)

Organism: Oryza brachyantha
Source: MapMan bin assignment (PLAZA 5.0)

Genes assigned to this bin (10):
OB05G20540, OB05G27640, LOC102716729, LOC102701662, OB01G44440, LOC102721334, LOC102707969, LOC102702070, OB10G26840, LOC102711551

Identifier: 22.4.3.1
Parent bin: Vesicle trafficking > endocytic trafficking > ubiquitylated cargo adaptation
